Alanine, aspartate and glutamate metabolism - Nitrospina watsonii
KEGG pathway nwt00250
Organism: Nitrospina watsonii (Prokaryotes > Bacteria > Nitrospinota > Nitrospina)
Derived from the reference map by orthology, which does not show that the pathway is active here.
Class: Metabolism > Amino acid metabolism

[Reactions]
- L-Glutamate <=> Ammonia + 2-Oxoglutarate. L-Glutamate + NAD+ + H2O <=> 2-Oxoglutarate + Ammonia + NADH + H+ (R00243, EC 1.4.1.3). Catalysed by glutamate dehydrogenase (NAD(P)+): gluD (NSPWAT_0350), gluD (NSPWAT_0417).
- L-Glutamate <=> Ammonia + 2-Oxoglutarate. L-Glutamate + NADP+ + H2O <=> 2-Oxoglutarate + Ammonia + NADPH + H+ (R00248, EC 1.4.1.13, 1.4.1.3, 1.4.1.4). Catalysed by glutamate dehydrogenase (NAD(P)+): gluD; glutamate dehydrogenase (NADP+): gdhA (NSPWAT_1986); glutamate synthase (NADPH) large chain: gltB (NSPWAT_1793); glutamate synthase (NADPH) small chain: gltD (NSPWAT_1792).
- L-Glutamine + 2-Oxoglutarate => L-Glutamate. 2 L-Glutamate + NADP+ <=> L-Glutamine + 2-Oxoglutarate + NADPH + H+ (R00114, EC 1.4.1.13). Catalysed by glutamate synthase (NADPH) large chain: gltB; glutamate synthase (NADPH) small chain: gltD.
- L-Glutamate => L-Glutamine. ATP + L-Glutamate + Ammonia <=> ADP + Orthophosphate + L-Glutamine (R00253, EC 6.3.1.2). Catalysed by glutamine synthetase: glnA (NSPWAT_0322).
- L-Glutamine => Ammonia + L-Glutamate. L-Glutamine + H2O <=> L-Glutamate + Ammonia (R00256, EC 3.5.1.2, 6.3.5.5). Catalysed by carbamoyl-phosphate synthase large subunit: carB (NSPWAT_1449); carbamoyl-phosphate synthase small subunit: carA (NSPWAT_1451); phosphoribosylformylglycinamidine synthase subunit PurQ / glutaminase: purQ (NSPWAT_0494).
- L-Glutamine => Carbamoyl phosphate. 2 ATP + L-Glutamine + HCO3- + H2O <=> 2 ADP + Orthophosphate + L-Glutamate + Carbamoyl phosphate (R00575, EC 6.3.5.5). Catalysed by carbamoyl-phosphate synthase large subunit: carB; carbamoyl-phosphate synthase small subunit: carA.
- L-Glutamine => 5-Phosphoribosylamine. 5-Phosphoribosylamine + Diphosphate + L-Glutamate <=> L-Glutamine + 5-Phospho-alpha-D-ribose 1-diphosphate + H2O (R01072, EC 2.4.2.14). Catalysed by amidophosphoribosyltransferase: purF (NSPWAT_0496).
- Pyruvate => L-Alanine. L-Alanine + NAD+ + H2O <=> Pyruvate + Ammonia + NADH + H+ (R00396, EC 1.4.1.1). Catalysed by alanine dehydrogenase: ald (NSPWAT_1934).
- L-Aspartate <=> Oxaloacetate. L-Aspartate + 2-Oxoglutarate <=> Oxaloacetate + L-Glutamate (R00355, EC 2.6.1.1). Catalysed by aspartate aminotransferase: aspC (NSPWAT_2842); aspartate aminotransferase: yhdR (NSPWAT_0361).
- L-Aspartate => Oxaloacetate. L-Aspartate + H2O + Oxygen <=> Oxaloacetate + Ammonia + Hydrogen peroxide (R00357, EC 1.4.3.16). Catalysed by L-aspartate oxidase: nadB (NSPWAT_2672).
- L-Aspartate <=> L-Asparagine. ATP + L-Aspartate + L-Glutamine + H2O <=> AMP + Diphosphate + L-Asparagine + L-Glutamate (R00578, EC 6.3.5.4). Catalysed by asparagine synthase (glutamine-hydrolysing): NSPWAT_2496.
- L-Aspartate => N6-(1,2-Dicarboxyethyl)-AMP. GTP + IMP + L-Aspartate <=> GDP + Orthophosphate + N6-(1,2-Dicarboxyethyl)-AMP (R01135, EC 6.3.4.4). Catalysed by adenylosuccinate synthase: purA (NSPWAT_0909).
- N6-(1,2-Dicarboxyethyl)-AMP => Fumarate. N6-(1,2-Dicarboxyethyl)-AMP <=> Fumarate + AMP (R01083, EC 4.3.2.2). Catalysed by adenylosuccinate lyase: purB (NSPWAT_0464).
- L-Aspartate => N-Carbamoyl-L-aspartate. Carbamoyl phosphate + L-Aspartate <=> Orthophosphate + N-Carbamoyl-L-aspartate (R01397, EC 2.1.3.2). Catalysed by aspartate carbamoyltransferase catalytic subunit: pyrB (NSPWAT_1453).
- L-Aspartate => N-(L-Arginino)succinate. ATP + L-Citrulline + L-Aspartate <=> AMP + Diphosphate + N-(L-Arginino)succinate (R01954, EC 6.3.4.5). Catalysed by argininosuccinate synthase: argG (NSPWAT_1238).
- N-(L-Arginino)succinate => Fumarate. N-(L-Arginino)succinate <=> Fumarate + L-Arginine (R01086, EC 4.3.2.1). Catalysed by argininosuccinate lyase: argH (NSPWAT_2860).
